Hydnopolyporus fimbriatus CBS384.51 v1.0 (Hydfim1)

Carbohydrate-active enzymes of this genome, by CAZy family (JGI protein ids).
Taxonomy ID: 378272
Lineage: cellular organisms; Eukaryota; Opisthokonta; Fungi; Dikarya; Basidiomycota; Agaricomycotina; Agaricomycetes; Agaricomycetes incertae sedis; Polyporales; Irpicaceae; Irpex
PMID: 33538380
Glycoside Hydrolases (GH) in 190 proteins; GlycosylTransferases (GT) in 69 proteins; Polysaccharide Lyases (PL) in 11 proteins; Carbohydrate Esterases (CE) in 15 proteins; Auxiliary Activitys (AA) in 75 proteins; Carbohydrate-Binding Modules (CBM) in 58 proteins

GH1
  942393
  969737
GH2
  951710
  890115
GH3
  964743
  308252
  928725
  1078984
  498974
  959649
  1050972
  998428
  988417
  892932
GH5
  882224
  97146
  907957
  18789
  882028
  15256
  888135
  894169
  985039
  984151
  983894
  982138
  1025057
  998016
  1059277
  992025
GH7+CBM1
  993444
  986882
  885110
GH9
  884948
GH10
  991665
  892222
GH12
  180478
  986252
GH13
  910471
  966149
  899471
  887258
  991852
GH13+GH133
  931827
GH13+GT5
  279296
GH15
  992206
  979840
GH15+CBM20
  887106
GH16
  914584
  986436
  992049
  879346
  890152
  263509
  879620
  986015
  986904
  890904
  997619
  897747
  587235
  984983
  630352
  897135
  97338
  99388
  893631
GH17
  984110
  989858
GH18
  882860
  983308
  686451
  993492
  891631
  967715
  899379
  904916
  993839
GH18+CBM5
  974005
  904915
GH18+CBM5+CBM5
  901716
GH20
  1007616
  879172
  948449
  955812
  880917
GH23
  903019
GH25
  1049442
GH27
  896117
  987197
  253200
GH28
  184955
  898001
  1091944
  984950
  299500
  887183
  982416
GH29
  936770
GH30
  223515
GH31
  996351
  893645
  984767
  909087
GH35
  992279
  991275
  929477
GH37
  174607
  1032615
GH38
  965442
GH43
  995999
  879734
GH43+CBM35
  920000
GH43+CBM91
  929786
GH44
  893598
GH45
  415099
  987205
GH47
  364753
  880400
  977427
  975846
  939763
  616052
  927722
GH51
  993654
  149313
  887915
GH53
  911684
GH55
  420286
  902345
GH63
  448592
GH71
  897442
  894794
  903951
GH72+CBM43
  879119
GH74
  984055
GH74+CBM1
  35470
GH78
  972551
  972560
GH79
  236771
  1024445
  934482
  983105
  232693
  944395
  994874
GH85
  883259
GH88
  895263
GH89
  981951
  881109
GH92
  998317
  896813
  943518
  898873
  897248
GH95
  957064
GH115
  996640
  994173
GH125
  884142
GH128
  990470
  987257
  1007994
GH131
  33209
GH131+CBM1
  892561
GH135
  885038
GH152
  910330
  893541
GH154
  202512
GH195
  1076129
GHnc
  1074408
  903692
  992295
  914776
  951220
  1564
  993973
  711625
  985045
GT1
  881169
  982912
  994106
  989409
  994648
GT2
  880581
  883109
  897097
  949273
  993391
  983764
  892073
  907739
  889976
  879909
  942476
GT3
  971627
GT4
  993719
  919249
  908050
  993994
GT8
  982064
  903304
  992124
  894430
  886902
  893163
  12250
GT15
  895480
  895547
  919805
GT20
  974256
  974245
  987012
GT21
  912491
GT22
  1079894
  985645
  881067
  895170
GT24
  992304
GT31
  1080667
GT32
  903502
GT33
  1069610
GT35
  998449
GT39
  971231
  986694
  883838
GT48
  882195
  950442
GT49
  906793
GT50
  1063805
GT57
  994688
  927428
GT58
  258037
GT59
  80373
GT66
  931070
GT69
  891662
  915336
  1075686
GT76
  983037
  882635
GT90
  942420
GTnc
  888451
  893463
  986429
  996593
  1050669
  883741
PL8
  982082
PL14
  895782
  868549
  905074
  269943
  895620
PL35
  988226
PL38
  891320
  891582
  914208
PL42
  452721
CE4
  885530
  990358
  78227
CE8
  931063
  947837
CE9
  936653
CE15
  667091
CE16
  918812
  883112
CEnc
  226732
  918418
  892689
AA1
  990432
  929034
  929029
AA2
  884296
  398480
  989661
  992696
  421106
  501328
  989662
  420714
  420869
  140600
  897726
AA3
  907455
  954700
  1020981
  958717
  467943
  885932
  242711
  994952
  886752
  996690
  987784
  968247
  991896
  1021051
  889008
  534956
  983543
  1027776
  896469
  945207
  899479
  1049559
  333788
  993495
  884231
  886510
  904519
  992786
  903359
AA5
  984736
  986748
  894226
  895280
  897325
  897422
AA6
  924541
  927542
AA8+AA3
  984331
AA9
  770220
  992597
  994719
  1039493
  1015335
  138680
  898380
  992599
  905402
  983573
  552476
  889049
  86028
  990541
AA9+CBM1
  1006854
  940077
  884045
  985361
AA12
  913248
AA14
  1087507
  763128
  992477
CBM1
  995496
  982853
  891163
CBM1+CE1
  173004
CBM1+CE15
  995248
CBM1+CE16
  986189
CBM1+GH10
  512353
  904573
  991666
CBM1+GH3
  1063172
CBM1+GH5
  557093
  909600
  879747
  1052219
CBM1+GH6
  989428
CBM12
  902984
CBM13
  716886
  904857
  991986
  991984
  945444
  991985
  935765
  991967
  935780
  991988
  1060235
  904013
CBM13+CBMnc
  945440
CBM18+GH16
  955649
CBM21
  902550
  880974
CBM48
  219474
  990279
CBM48+GH13
  1088903
CBM50
  216261
CBM50+CBM50
  1095498
  984870
  992924
CBMnc
  219409
  528933